Energy dependent regulation of mTOR by LKB1-AMPK

Organism: Drosophila melanogaster
Source: Reactome R-DME-380972; GO: regulation of cell cycle (GO:0051726)

Inferred computationally, by protein orthology, from the curated human pathway; names of forms and residue numbers follow that pathway's proteins.

References, PMID: 17613433, 17010524, 17712357

Part of: MTOR signalling

Steps, following the curated links (steps without a link are placed after those that make their inputs):

Reaction 1: Phosphorylated AMPK binds AMP
Equation: AMP + p-AMPK heterotrimer → p-AMPK heterotrimer:AMP
Location: cytosol
Catalysed by: p-AMPK heterotrimer, AMP binding (active unit: SNF4Agamma)
Where:
  p-AMPK heterotrimer = complex of alc, SNF4Agamma, p-AMPK alpha
  p-AMPK alpha = any of p-T172-PRKAA2 (AMPKalpha), p-T183-PRKAA1 (AMPKalpha)
  p-T172-PRKAA2 (AMPKalpha): with O-phospho-L-threonine at 172
  p-T183-PRKAA1 (AMPKalpha): with O-phospho-L-threonine at 183
  p-AMPK heterotrimer:AMP = complex of AMP, p-AMPK heterotrimer
References, PMID: 8549768, 16943194
Followed by: step 4, step 2
Leads on, in another pathway, to: p-AMPK:AMP phosphorylates Raptor in the MTORC1 complex (in Macroautophagy)

Reaction 2: p-AMPK phosphorylates TSC1:TSC2
Equation: ATP [cytosol] + TSC1:TSC2 [cytosol] → TSC1:p-S1387-TSC2 [plasma membrane] + ADP [cytosol]
Catalysed by: p-AMPK heterotrimer:AMP [cytosol], AMP-activated protein kinase activity (EC 2.7.11.1)
Where:
  TSC1:TSC2 = complex of TSC1, gig
  TSC1:p-S1387-TSC2 = complex of phospho-gig {O-phospho-L-serine at 1387}, TSC1
References, PMID: 17386266, 17277771, 14651849
Follows, from another pathway: Formation of TSC1:TSC2 complex (in TP53 Regulates Metabolic Genes)
Leads on, in another pathway, to: Rheb in the MTORC1 complex hydrolyses GTP (in Macroautophagy)

Reaction 3: RHEB in mTORC1:RHEB:GTP hydrolyses GTP
Equation: Active mTORC1 complex [lysosomal membrane] → mTORC1:Ragulator:Rag:GNP:RHEB:GDP [lysosomal membrane] + Pi [cytosol]
Catalysed by: Active mTORC1 complex [lysosomal membrane], GTPase activity (active unit: RHEB(1-181)) (EC 3.6.5.-)
Positive regulators: TSC1:p-S1387-TSC2 [plasma membrane]
Where:
  Active mTORC1 complex = complex of mTORC1:Ragulator:RagA,B:GTP:RagC,D:GDP:SLC38A9, RHEB:GTP
  mTORC1:Ragulator:RagA,B:GTP:RagC,D:GDP:SLC38A9 = complex of mTORC1, Ragulator:RagA,B:GTP:RagC,D:GDP:SLC38A9
  mTORC1 = complex of Lst8, raptor, MTOR
  Ragulator:RagA,B:GTP:RagC,D:GDP:SLC38A9 = complex of Ragulator:RagA,B:GTP:RagC,D:GDP, Ghost homologue of SLC38A9
  Ragulator:RagA,B:GTP:RagC,D:GDP = complex of Ragulator, RagA,B:GTP:RagC,D:GDP
  Ragulator = complex of Lamtor1, Lamtor5, Lamtor2, Lamtor3, Lamtor4
  RagA,B:GTP:RagC,D:GDP = complex of RRAGA, RRAGB:GTP, RRAGC,RRAGD:GDP
  RRAGA, RRAGB:GTP = any of RRAGA:GTP, RRAGB:GTP
  RRAGA:GTP = complex of RagA-B(1-313), GTP
  RRAGB:GTP = complex of RagA-B(1-374), GTP
  RRAGC,RRAGD:GDP = any of RRAGC:GDP, RRAGD:GDP
  RRAGC:GDP = complex of RagC-D(2-399), GDP
  RRAGD:GDP = complex of RagC-D(1-400), GDP
  RHEB:GTP = complex of RHEB(1-181), GTP
  mTORC1:Ragulator:Rag:GNP:RHEB:GDP = complex of mTORC1:Ragulator:RagA,B:GTP:RagC,D:GDP:SLC38A9, RHEB:GDP
  RHEB:GDP = complex of RHEB(1-181), GDP
References, PMID: 12869586, 12820960, 12906785
Follows, from another pathway: GTP loading by Rheb (in MTOR signalling)
Leads on, in another pathway, to: GTP loading by Rheb (in MTOR signalling)

Reaction 4: AMPK phosphorylates Raptor in the mTORC1 complex
Equation: 2 ATP [cytosol] + Active mTORC1 complex [lysosomal membrane] → mTORC1 with p-S722,S792-RPTOR:Ragulator:Rag:GNP:RHEB:GTP [lysosomal membrane] + 2 ADP [cytosol]
Catalysed by: p-AMPK heterotrimer:AMP [cytosol], AMP-activated protein kinase activity (EC 2.7.11.1)
Where:
  mTORC1 with p-S722,S792-RPTOR:Ragulator:Rag:GNP:RHEB:GTP = complex of mTORC1 with p-RPTOR:Ragulator:Rag:GNP, RHEB:GTP
  mTORC1 with p-RPTOR:Ragulator:Rag:GNP = complex of mTORC1 with p-S722,S792-RPTOR, Ragulator:RagA,B:GTP:RagC,D:GDP:SLC38A9
  mTORC1 with p-S722,S792-RPTOR = complex of phospho-raptor, Lst8, MTOR
  phospho-raptor: with O-phospho-L-serine at 722, O-phospho-L-serine at 792
References, PMID: 18439900

Reaction 5: AMPK is dephosphorylated
Equation: H2O + p-AMPK heterotrimer → AMPK heterotrimer + Pi
Location: cytosol
Catalysed by: Homologues of PPM1A, protein serine/threonine phosphatase activity (EC 3.1.3.16)
Where:
  AMPK heterotrimer = complex of alc, AMPK alpha, SNF4Agamma
  AMPK alpha = any of PRKAA1 (AMPKalpha), PRKAA2 (AMPKalpha)
  Homologues of PPM1A = any of alph, Nil
References, PMID: 8549768, 16943194

Genes (18): AMPKalpha, Lamtor1, Lamtor2, Lamtor3, Lamtor4, Lamtor5, Lst8, Nil, RagA-B, RagC-D, Rheb, SNF4Agamma, Tsc1, alc, alph, gig, mTor, raptor